A KEGG organism pathway
Organism: Artibeus jamaicensis (Jamaican fruit-eating bat) (Eukaryotes > Animals > Mammals > Chiroptera)
Projected from a reference pathway through KEGG orthologs, so not all of it need apply to this organism.

Reaction sequence 1:
1. Ammonia => Carbamoyl phosphate. 2 ATP + Ammonia + CO2 + H2O <=> 2 ADP + Orthophosphate + Carbamoyl phosphate (R00149, EC 6.3.4.16). Catalysed by carbamoyl-phosphate synthase (ammonia): CPS1 (119044341).
2. Carbamoyl phosphate + L-Ornithine => L-Citrulline. Carbamoyl phosphate + L-Ornithine <=> Orthophosphate + L-Citrulline (R01398, EC 2.1.3.3). Catalysed by ornithine carbamoyltransferase: OTC (119063679).
3. L-Citrulline + L-Aspartate => N-(L-Arginino)succinate. ATP + L-Citrulline + L-Aspartate <=> AMP + Diphosphate + N-(L-Arginino)succinate (R01954, EC 6.3.4.5). Catalysed by argininosuccinate synthase: ASS1 (119048737), 119055091.
4. N-(L-Arginino)succinate => L-Arginine + Fumarate. N-(L-Arginino)succinate <=> Fumarate + L-Arginine (R01086, EC 4.3.2.1). Catalysed by argininosuccinate lyase: ASL (119042033).
5. L-Arginine => L-Ornithine + Urea. L-Arginine + H2O <=> L-Ornithine + Urea (R00551, EC 3.5.3.1). Catalysed by arginase: ARG2 (119034790), ARG1 (119051243).

Reaction sequence 2 (genes listed for only part of it):
1. Ammonia => L-Glutamine. ATP + L-Glutamate + Ammonia <=> ADP + Orthophosphate + L-Glutamine (R00253, EC 6.3.1.2). Catalysed by glutamine synthetase: 119039442, GLUL (119049602), 119049888.
2. L-Glutamine => Carbamoyl phosphate. 2 ATP + L-Glutamine + HCO3- + H2O <=> 2 ADP + Orthophosphate + L-Glutamate + Carbamoyl phosphate (R00575, EC 6.3.5.5). Catalysed by carbamoyl-phosphate synthase / aspartate carbamoyltransferase / dihydroorotase: CAD (119050384).
3. Carbamoyl phosphate => L-Citrulline. Reaction R01398 (OTC), as in step 2 of reaction sequence 1.
4. L-Citrulline => N-(L-Arginino)succinate. Reaction R01954 (ASS1, 119055091), as in step 3 of reaction sequence 1.
5. N-(L-Arginino)succinate => L-Arginine. Reaction R01086 (ASL), as in step 4 of reaction sequence 1.
6. L-Arginine => CO2 + Ammonia. Reaction R13308. No gene is listed for this step.

Further reactions:
  L-Glutamate => N-Acetyl-L-glutamate. Acetyl-CoA + L-Glutamate <=> CoA + N-Acetyl-L-glutamate (R00259, EC 2.3.1.1). Catalysed by N-acetylglutamate synthase: NAGS (119041790).
  N-Acetylornithine => L-Ornithine. N-Acetylornithine + H2O <=> Acetate + L-Ornithine (R00669, EC 3.5.1.14). Catalysed by aminoacylase: ACY1 (119036616).
  L-Glutamate <=> Ammonia. L-Glutamate + NAD+ + H2O <=> 2-Oxoglutarate + Ammonia + NADH + H+ (R00243, EC 1.4.1.3). Catalysed by glutamate dehydrogenase (NAD(P)+): 119056723, GLUD1 (119062384).
  L-Glutamate <=> Ammonia. L-Glutamate + NADP+ + H2O <=> 2-Oxoglutarate + Ammonia + NADPH + H+ (R00248, EC 1.4.1.3). Catalysed by glutamate dehydrogenase (NAD(P)+): 119056723, GLUD1.
  L-Arginine <=> L-Citrulline. 2 L-Arginine + 4 Oxygen + 3 NADPH + 3 H+ <=> 2 Nitric oxide + 2 L-Citrulline + 3 NADP+ + 4 H2O (R00557, EC 1.14.13.39). Catalysed by nitric-oxide synthase, brain: NOS1 (119057483); nitric-oxide synthase, inducible: NOS2 (119062015); nitric-oxide synthase, endothelial: NOS3 (119039263).
  L-Glutamine => Ammonia. L-Glutamine + H2O <=> L-Glutamate + Ammonia (R00256, EC 3.5.1.2, 6.3.5.5). Catalysed by glutaminase: GLS2 (119040311), GLS (119062094); carbamoyl-phosphate synthase / aspartate carbamoyltransferase / dihydroorotase: CAD.
  2-Oxoglutarate => L-Glutamate. L-Alanine + 2-Oxoglutarate <=> Pyruvate + L-Glutamate (R00258, EC 2.6.1.2). Catalysed by alanine transaminase: 119047555, GPT2 (119049024), GPT (119064704); glutamate--glyoxylate aminotransferase: 119064613.
  2-Oxoglutarate => L-Glutamate. L-Aspartate + 2-Oxoglutarate <=> Oxaloacetate + L-Glutamate (R00355, EC 2.6.1.1). Catalysed by aspartate aminotransferase, chloroplastic: 119057986; aspartate aminotransferase, cytoplasmic: GOT1 (119044550), GOT1L1 (119065022); aspartate aminotransferase, mitochondrial: GOT2 (119046394).

Name of this pathway: Arginine biosynthesis - Artibeus jamaicensis (Jamaican fruit-eating bat)
KEGG pathway ajm00220
Class: Metabolism > Amino acid metabolism

Modules complete in this genome:
  Urea cycle (M00029)
  Arginine biosynthesis, ornithine => arginine (M00844)
